# Araha.3205s0010 targets

Organism: Arabidopsis halleri
Source: PlantRegMap
Method: promoter motif matches that lie in conserved elements or pass the FunTFBS conservation filter

Targets with a functional binding site (FunTFBS) (6):
Araha.4408s0006, Araha.11129s0003, Araha.0656s0006, Araha.6542s0011, Araha.5579s0006, Araha.24867s0012

Targets with a motif in a conserved element (87):
Araha.0049s0003, Araha.0049s0004, Araha.0091s0005, Araha.0091s0021, Araha.0138s0013, Araha.0279s0002, Araha.0625s0002, Araha.10191s0007, Araha.10304s0005, Araha.10643s0013, Araha.11492s0002, Araha.1159s0011, Araha.12285s0004, Araha.12666s0002, Araha.13516s0012, Araha.1407s0006, Araha.1421s0002, Araha.14227s0010, Araha.1435s0009, Araha.15521s0005, Araha.15624s0001, Araha.16849s0005, Araha.17879s0003, Araha.18327s0003, Araha.18327s0004,
Araha.1871s0004, Araha.18723s0002, Araha.18811s0002, Araha.18890s0005, Araha.1905s0001, Araha.19321s0007, Araha.19926s0005, Araha.20468s0003, Araha.2099s0007, Araha.21362s0007, Araha.21506s0006, Araha.2167s0008, Araha.21828s0006, Araha.2211s0001, Araha.23368s0023, Araha.23460s0001, Araha.2449s0005, Araha.2490s0019, Araha.24929s0002, Araha.2506s0017, Araha.2549s0005, Araha.25545s0001, Araha.25545s0002, Araha.2561s0008, Araha.26259s0004,
Araha.27768s0004, Araha.2816s0005, Araha.3034s0041, Araha.3199s0009, Araha.32335s0002, Araha.3365s0005, Araha.3372s0001, Araha.3417s0001, Araha.3495s0006, Araha.37389s0001, Araha.40357s0004, Araha.4249s0009, Araha.4300s0001, Araha.4414s0007, Araha.4532s0004, Araha.4687s0001, Araha.5020s0004, Araha.5204s0001, Araha.5299s0004, Araha.5421s0004, Araha.5421s0005, Araha.5421s0006, Araha.5498s0024, Araha.5509s0005, Araha.5597s0011,
Araha.5826s0007, Araha.61158s0001, Araha.6475s0002, Araha.6824s0006, Araha.68467s0002, Araha.7802s0026, Araha.8092s0022, Araha.8755s0008, Araha.9031s0001, Araha.9061s0003, Araha.9462s0010, Araha.9988s0002
